One subsystem of AGORA2 Delftia acidovorans CCUG 15835, a genome-scale metabolic model of Delftia acidovorans CCUG 15835, version 2.01: 4 reactions and 3 genes.

reaction | equation | compartment | EC | gene rule | PMID
alpha,beta-Dihydroxyethyl-TPP:formaldehyde glycolaldehydetransferase | alpha,beta-Dihydroxyethyl-ThDP + formaldehyde <-> glycerone + proton + Thiamine diphosphate | cytosol | - | WP_034348883.1 | -
D-Xylulose-5-phosphate:formaldehyde glycolaldehydetransferase | formaldehyde + D-xylulose 5-phosphate(2-) <-> glycerone + Glyceraldehyde 3-phosphate | cytosol | - | WP_034348883.1 | -
formaldehyde dehydrogenase | hydroxymethylglutathione + Nicotinamide adenine dinucleotide <-> S-formylglutathionate(1-) + proton + Nicotinamide adenine dinucleotide - reduced | cytosol | 1.1.1, 1.1.1.284 | HMPREF9702_RS11780 | -
S-(hydroxymethyl)glutathione:NADP+ oxidoreductase | S-(hydroxymethyl)glutathione(1-) + Nicotinamide adenine dinucleotide phosphate <-> S-formylglutathionate(1-) + proton + Nicotinamide adenine dinucleotide phosphate - reduced | cytosol | 1.1.1.284 | WP_034348552.1 or HMPREF9702_RS11780 | -

Subsystem: Methane metabolism